GDP-alpha-D-mannose biosynthesis in Pseudomonas lini

Class: Nucleotide-sugar biosynthesis. Proteins placed by automatic annotation (unreviewed entries).

Sub-pathway: GDP-alpha-D-mannose from alpha-D-mannose 1-phosphate (GTP route)
Step 1 of 1: mannose-1-phosphate guanylyltransferase (EC 2.7.7.13); mannose-6-phosphate isomerase (EC 5.3.1.8). Genes: SAMN04490191_0041 (A0A0J6H6L1), SAMN04490191_4917 (A0A0J6HFL6), SAMN04490191_2742 (A0A0J6K9S4)
  alpha-D-mannose 1-phosphate + GTP + H(+) = GDP-alpha-D-mannose + diphosphate [RHEA:15229]
  D-mannose 6-phosphate = D-fructose 6-phosphate [RHEA:12356]
